Pathway: Chloroalkane and chloroalkene degradation - Microbulbifer spongiae
KEGG pathway mspn00625
Organism: Microbulbifer spongiae (Prokaryotes > Bacteria > other Gammaproteobacteria > Microbulbifer)
Projected from a reference pathway through KEGG orthologs, so not all of it need apply to this organism.
Only part of this genome's gene assignments is listed here.
Class: Metabolism > Xenobiotics biodegradation and metabolism

Reactions:
* Chloroacetic acid => Glycolate. Chloroacetic acid + H2O <=> Glycolate + Hydrochloric acid (R05287, EC 3.8.1.2). Catalysed by 2-haloacid dehalogenase: M8T91_07555.
